Organism: Granulosicoccus antarcticus IMCC3135. Proteins placed by automatic annotation (unreviewed entries).

Sub-pathway: L-glutamate 5-semialdehyde from L-glutamate
Step 1 of 2: glutamate 5-kinase (EC 2.7.2.11). Genes: proB (IMCC3135_01660, A0A2Z2NKC0)
  L-glutamate + ATP = L-glutamyl 5-phosphate + ADP [RHEA:14877]
Step 2 of 2: glutamate-5-semialdehyde dehydrogenase (EC 1.2.1.41). Genes: proA_2 (IMCC3135_30405, A0A2Z2P3Z1)
  L-glutamate 5-semialdehyde + phosphate + NADP(+) = L-glutamyl 5-phosphate + NADPH + H(+) [RHEA:19541]

Sub-pathway: L-proline from L-glutamate 5-semialdehyde
Step 1 of 1: pyrroline-5-carboxylate reductase (EC 1.5.1.2). Genes: proC (IMCC3135_05850, A0A2Z2NIV1)
  L-proline + NAD(+) = (S)-1-pyrroline-5-carboxylate + NADH + 2 H(+) [RHEA:14105]
  L-proline + NADP(+) = (S)-1-pyrroline-5-carboxylate + NADPH + 2 H(+) [RHEA:14109]

Pathway: L-proline biosynthesis (amino-acid biosynthesis) in Granulosicoccus antarcticus IMCC3135.
